Pathway: Cationic antimicrobial peptide (CAMP) resistance - Polaribacter pectinis
KEGG pathway ppec01503
Organism: Polaribacter pectinis (Prokaryotes > Bacteria > Bacteroidota > Polaribacter)
Genes are placed on KEGG's reference pathway by orthology. The organism may not use every step.
Only part of this genome's gene assignments is listed here.
Class: Human Diseases > Drug resistance: antimicrobial

Cationic antimicrobial peptides (CAMPs) play an important role in host defense against microbial infection and are key components of the innate immune response. These are found among all classes of life ranging from prokaryotes to humans. In addition to the natural peptides, thousands of synthetic variants have been produced. CAMPs weaken the integrity of the bacterial inner and outer membranes and subsequently kill bacterial cells. On the other hand, bacteria have developed a number of mechanisms against CAMPs. These resistance mechanisms include decreased affinity to CAMPs by substitution of anionic cell surface constituents with cationic molecules; biosynthesis and crosslinking of cell envelope components; external trapping mechanisms that bind or neutralize the CAMPs by direct secretion of proteins, or the release of CAMPs binding molecules from the host cell surface; membrane efflux pumps; and production of peptidases.

Interactions and regulation (reference wiring, genes placed by orthology)
- lpxA activates KDO2-lipid A.

Genes
- lpxA (H9W90_07165): acyl-ACP--UDP-N-acetylglucosamine O-acyltransferase [K00677; EC 2.3.1.129]
- H9W90_07085: N-acetylmuramoyl-L-alanine amidase [K01448; EC 3.5.1.28]
- H9W90_06070: peptidylprolyl isomerase [K03767; EC 5.2.1.8]
